Propanoate metabolism in Spiroplasma culicicola AES 1
Subsystem of AGORA2 Spiroplasma culicicola AES 1, a genome-scale metabolic model of Spiroplasma culicicola AES 1, version 2.01. It holds 3 reactions and 4 genes.

reaction | equation | compartment | EC | gene rule | PMID
OBTFL: 2-Oxobutanoate formate lyase | 2-Oxobutanoate + CoA → Formate + Propanoyl-CoA | cytosol | 2.3.1.54 | SCULI_RS04690 or SCULI_RS04695 | -
PTA2: Phosphate acetyltransferase | phosphate + Propanoyl-CoA → CoA + Propanoyl phosphate | cytosol | 2.3.1.8 | SCULI_RS04710 | -
PPAKr: Propionate kinase | ADP + Propanoyl phosphate ⇌ ATP + Propionate | cytosol | 2.7.2.1 | SCULI_RS04705 | -

Genes: SCULI_RS04690, SCULI_RS04695, SCULI_RS04705, SCULI_RS04710